Lipid IV(A) biosynthesis in Rubritalea squalenifaciens DSM 18772

Class: Glycolipid biosynthesis. Proteins placed by automatic annotation (unreviewed entries).

Sub-pathway: lipid IV(A) from (3R)-3-hydroxytetradecanoyl-[acyl-carrier-protein] and UDP-N-acetyl-alpha-D-glucosamine
Step 1 of 6: acyl-[acyl-carrier-protein]--UDP-N-acetylglucosamine O-acyltransferase (EC 2.3.1.129). Genes: lpxA (SAMN02745181_2810, A0A1M6NC70)
  a (3R)-hydroxyacyl-[ACP] + UDP-N-acetyl-alpha-D-glucosamine = a UDP-3-O-[(3R)-3-hydroxyacyl]-N-acetyl-alpha-D-glucosamine + holo-[ACP] [RHEA:67812]
Step 2 of 6: UDP-3-O-acyl-N-acetylglucosamine deacetylase (EC 3.5.1.108); 3-hydroxyacyl-[acyl-carrier-protein] dehydratase (EC 4.2.1.59). Genes: lpxC (SAMN02745181_3572, A0A1M6R8A2)
  a UDP-3-O-[(3R)-3-hydroxyacyl]-N-acetyl-alpha-D-glucosamine + H2O = a UDP-3-O-[(3R)-3-hydroxyacyl]-alpha-D-glucosamine + acetate [RHEA:67816]
  a (3R)-hydroxyacyl-[ACP] = a (2E)-enoyl-[ACP] + H2O [RHEA:13097]
Step 6 of 6: tetraacyldisaccharide 4'-kinase (EC 2.7.1.130). Genes: lpxK (SAMN02745181_3874, A0A1M6SRK8)
  a lipid A disaccharide + ATP = a lipid IVA + ADP + H(+) [RHEA:67840]
